One subsystem of Path2Models BMID000000141038, a genome-scale metabolic model of Frankia symbiont subsp. Datisca glomerata: 25 reactions and 43 genes.
The model assigns no subsystems; reactions are grouped by the KEGG pathway of their KEGG reaction, so a group may be only a fragment of its pathway. Arrows are two-way because the pipeline did not curate directions.

reaction | equation | compartment | EC | gene rule | PMID
isocitrate hydro-lyase (cis-aconitate-forming) | H2O + cis-aconitate(3-) ⇌ isocitrate(3-) | intracellular | 4.2.1.3 | FsymDg_2171 | -
citrate hydro-lyase (cis-aconitate-forming) | H2O + cis-aconitate(3-) ⇌ citrate | intracellular | 4.2.1.3, 4.2.1.4 | FsymDg_2171 or MetaCyc_GHLT_2188_MONOMER | -
acetyl-CoA:oxaloacetate C-acetyltransferase (thioester-hydrolysing) | H2O + acetyl-CoA(4-) + oxaloacetate ⇌ H(+) + CoA + citrate | intracellular | 2.3.3.1, 2.3.3.3, 4.1.3.7 | FsymDg_0251 or FsymDg_0253 or FsymDg_0510 or MetaCyc_GHLT_256_MONOMER or MetaCyc_GHLT_258_MONOMER | -
Acetyl-CoA:acetyl-CoA C-acetyltransferase | CoA + acetoacetyl-CoA(4-) ⇌ 2 acetyl-CoA(4-) | intracellular | 2.3.1.16, 2.3.1.9 | FsymDg_2075 or FsymDg_3822 | -
acetyl-CoA:glyoxylate C-acetyltransferase (thioester-hydrolysing, carboxymethyl-forming) | H2O + acetyl-CoA(4-) + glyoxylate ⇌ H(+) + CoA + (S)-malate | intracellular | 2.3.3.9, 4.1.3.2 | FsymDg_2637 or MetaCyc_GHLT_2660_MONOMER | -
(S)-malate:NAD+ oxidoreductase | H(+) + NADH(2-) + oxaloacetate ⇌ NAD(+) + (S)-malate | intracellular | 1.1.1.299, 1.1.1.37, 1.1.1.38 | FsymDg_3885 | -
glycine synthase | glycine + (6S)-5,6,7,8-tetrahydrofolate + NAD(+) ⇌ NADH(2-) + CO(2) + NH4(+) + (6R)-5,10-methylenetetrahydrofolate | intracellular | 1.4.4.2, 1.8.1.4, 2.1.2.10 | FsymDg_2175 or FsymDg_3216 or MetaCyc_GHLT_710_MONOMER | -
ethylmalonyl-CoA:NADP+ oxidoreductase (decarboxylating) | CO(2) + crotonoyl-CoA(4-) + NADPH ⇌ (2S)-ethylmalonyl-CoA + NADP(+) | intracellular | 1.3.1.85 | FsymDg_3826 | -
(2S)-ethylmalonyl-CoA epimerase | (2S)-ethylmalonyl-CoA ⇌ (S)-ethylmalonyl-CoA | intracellular | 5.1.99.1 | FsymDg_3823 | -
(2R)-ethylmalonyl-CoA CoA-carbonylmutase | (S)-ethylmalonyl-CoA ⇌ methylsuccinyl-CoA | intracellular | - | FsymDg_3836 | -
glycolate:NADP+ oxidoreductase | H(+) + NADPH + glyoxylate ⇌ glycolate + NADP(+) | intracellular | 1.1.1.26, 1.1.1.79 | MetaCyc_GHLT_1461_MONOMER | -
5,10-Methylenetetrahydrofolate:glycine hydroxymethyltransferase | (6R)-5,10-methylenetetrahydrofolate + H2O + glycine ⇌ L-serine + (6S)-5,6,7,8-tetrahydrofolate | intracellular | 2.1.2.1 | FsymDg_3853 or FsymDg_3216 or MetaCyc_GHLT_3883_MONOMER | -
L-Serine:glyoxylate aminotransferase | L-serine + glyoxylate ⇌ glycine + 3-hydroxypyruvate | intracellular | 2.6.1.45 | FsymDg_3853 | -
10-Formyltetrahydrofolate amidohydrolase | H2O + 10-formyltetrahydrofolate(2-) ⇌ H(+) + formate + (6S)-5,6,7,8-tetrahydrofolate | intracellular | 3.5.1.10 | FsymDg_3432 or MetaCyc_GHLT_3460_MONOMER | -
Formamide amidohydrolase | formamide + H2O ⇌ NH4(+) + formate | intracellular | 3.5.1.49 | MetaCyc_GHLT_1007_MONOMER | -
L-Glutamate:ammonia ligase (ADP-forming) | H(+) + L-glutamine zwitterion + ADP + phosphate ⇌ NH4(+) + ATP + L-glutamate | intracellular | 6.3.1.2 | FsymDg_0707 or FsymDg_3229 or FsymDg_3230 or FsymDg_3234 or MetaCyc_GHLT_721_MONOMER or MetaCyc_GHLT_3253_MONOMER or MetaCyc_GHLT_3254_MONOMER or MetaCyc_GHLT_3258_MONOMER | -
L-glutamate:ferredoxin oxidoreductase (transaminating) | 2 H(+) + 2 reduced ferredoxin + 2-oxoglutarate + L-glutamine zwitterion ⇌ 2 oxidized ferredoxin + 2 L-glutamate | intracellular | 1.4.7.1 | MetaCyc_GHLT_2837_MONOMER | -
(3S)-3-carboxy-3-hydroxypropanoyl-CoA glyoxylate-lyase (acetyl-CoA-forming) | acetyl-CoA(4-) + glyoxylate ⇌ (S)-malyl-CoA | intracellular | 4.1.3.24 | FsymDg_0509 | -
ATP:(R)-glycerate 3-phosphotransferase | H(+) + 3-phospho-D-glycerate + ADP ⇌ D-glycerate + ATP | intracellular | 2.7.1.31 | FsymDg_1430 or MetaCyc_GHLT_1444_MONOMER | -
(R)-Methylmalonyl-CoA CoA-carbonylmutase | succinyl-CoA(5-) ⇌ (R)-methylmalonyl-CoA(5-) | intracellular | 5.4.99.2 | FsymDg_1013 or FsymDg_3783 or FsymDg_3895 | -
Methylmalonyl-CoA epimerase | (R)-methylmalonyl-CoA(5-) ⇌ (S)-methylmalonyl-CoA(5-) | intracellular | 5.1.99.1 | FsymDg_3823 | -
Propanoyl-CoA:carbon-dioxide ligase (ADP-forming) | H(+) + (S)-methylmalonyl-CoA(5-) + ADP + phosphate ⇌ ATP + bicarbonate + propionyl-CoA(4-) | intracellular | 6.4.1.3 | FsymDg_1029 | -
L-erythro-3-Methylmalyl-CoA glyoxylate-lyase (propanoyl-CoA-forming) | glyoxylate + propionyl-CoA(4-) ⇌ (2R,3S)-β-methylmalyl-CoA | intracellular | 4.1.3.24 | FsymDg_0509 | -
hydrogen-peroxide:hydrogen-peroxide oxidoreductase | 2 H2O + dioxygen ⇌ 2 hydrogen peroxide | intracellular | 1.11.1.21, 1.11.1.6 | FsymDg_1299 or MetaCyc_GHLT_1315_MONOMER or MetaCyc_GHLT_3487_MONOMER | -
(3R)-3-Hydroxybutanoyl-CoA hydro-lyase | H2O + crotonoyl-CoA(4-) ⇌ (R)-3-hydroxybutanoyl-CoA(4-) | intracellular | 1.1.1.36, 4.2.1.55 | - | -

Genes: FsymDg_2171, MetaCyc_GHLT_2188_MONOMER, FsymDg_0251, FsymDg_0253, FsymDg_0510, MetaCyc_GHLT_256_MONOMER, MetaCyc_GHLT_258_MONOMER, FsymDg_3885, FsymDg_2075, FsymDg_3822, FsymDg_0707, FsymDg_3229, FsymDg_3230, FsymDg_3234, MetaCyc_GHLT_721_MONOMER, MetaCyc_GHLT_3253_MONOMER, MetaCyc_GHLT_3254_MONOMER, MetaCyc_GHLT_3258_MONOMER, FsymDg_1430, MetaCyc_GHLT_1444_MONOMER, FsymDg_3853, FsymDg_3216, MetaCyc_GHLT_3883_MONOMER, FsymDg_1013, FsymDg_3783, FsymDg_3895, FsymDg_3823, FsymDg_1029, FsymDg_2637, MetaCyc_GHLT_2660_MONOMER, FsymDg_3432, MetaCyc_GHLT_3460_MONOMER, FsymDg_0509, FsymDg_3826, FsymDg_3836, FsymDg_2175, MetaCyc_GHLT_710_MONOMER, FsymDg_1299, MetaCyc_GHLT_1315_MONOMER, MetaCyc_GHLT_3487_MONOMER, MetaCyc_GHLT_1007_MONOMER, MetaCyc_GHLT_1461_MONOMER, MetaCyc_GHLT_2837_MONOMER

Subsystem: Glyoxylate and dicarboxylate metabolism